# beta-Alanine metabolism - Geosporobacter ferrireducens
KEGG pathway gfe00410
Organism: Geosporobacter ferrireducens (Prokaryotes > Bacteria > Clostridia > Geosporobacter)
The steps and any description are KEGG's general ones. This genome's genes are matched to them by orthology.
Class: Metabolism > Metabolism of other amino acids

Reactions
* Propanoyl-CoA <=> Propenoyl-CoA. Electron-transferring flavoprotein + Propanoyl-CoA <=> Reduced electron-transferring flavoprotein + Propenoyl-CoA (R04432, EC 1.3.8.1). Catalysed by butyryl-CoA dehydrogenase: Gferi_10530.
* beta-Alanine <=> 3-Oxopropanoate. beta-Alanine + 2-Oxoglutarate <=> 3-Oxopropanoate + L-Glutamate (R00908, EC 2.6.1.19). Catalysed by 4-aminobutyrate aminotransferase: Gferi_08590.
* 3-Aminopropanal => beta-Alanine. 3-Aminopropanal + NAD+ + H2O <=> beta-Alanine + NADH + H+ (R00904, EC 1.2.1.3). Catalysed by aldehyde dehydrogenase (NAD+): Gferi_21445.
* 4-Aminobutyraldehyde => 4-Aminobutanoate. 4-Aminobutyraldehyde + NAD+ + H2O <=> 4-Aminobutanoate + NADH + H+ (R02549, EC 1.2.1.3). Catalysed by aldehyde dehydrogenase (NAD+): Gferi_21445.

Compounds on the reference map, across all species
Acetyl-CoA; L-Aspartate; Malonyl-CoA; beta-Alanine; Propanoyl-CoA; Uracil; L-Histidine; 3-Oxopropanoate; Spermidine; 4-Aminobutanoate; Malonate; Carnosine; 5,6-Dihydrouracil; 4-Aminobutyraldehyde; Spermine; Propynoate; Pantothenate; Propenoyl-CoA; 1,3-Diaminopropane; 3-Hydroxypropanoate; N-Acetyl-beta-alanine; beta-Alanyl-N(pi)-methyl-L-histidine; beta-Alanyl-CoA; 3-Ureidopropionate; D-4'-Phosphopantothenate; Quinolinate; beta-Alanyl-L-arginine; beta-Alanyl-L-lysine; 3-Aminopropanal; 3-Hydroxypropionyl-CoA; beta-Nitropropanoate; 3-Aminopropiononitrile

Related pathways
* Fatty acid biosynthesis; Pyrimidine metabolism; Alanine, aspartate and glutamate metabolism; Arginine and proline metabolism; Cyanoamino acid metabolism; Propanoate metabolism; Pantothenate and CoA biosynthesis
